# Amino acid metabolism > biosynthesis > glutamate family > arginine and ornithine transporter

Organism: Citrus clementina
Source: MapMan bin assignment (PLAZA 5.0)

Genes assigned to this bin (1):
- LOC18053442 (mitochondrial arginine transporter BAC1)

Identifier: 4.1.1.3
Parent bin: Amino acid metabolism > biosynthesis > glutamate family
